Clusters of the STRING functional association network
Organism: Amedibacillus dolichus DSM 3991

Mixed, incl. DNA catabolic process, and AAA domain: EDP11193.1, EDP11194.1, xerC, EDP11196.1, recN, EDP11202.1, EDP11204.1, xseB, xseA, nusB, EDP11209.1, EDP10634.1
DNA catabolic process, and AAA domain: recN, EDP11202.1, EDP11204.1, xseB, xseA
Cellular aldehyde metabolic process: ispE, ispF, ispH, ispG, ispD
Mixed, incl. PP-loop family, and UvrB, interaction domain: mfd, pth, EDP11627.1, EDP11628.1, EDP11629.1, EDP11217.1
Mixed, incl. Leucine-rich repeat, and RNA 3-end processing: EDP12287.1, EDP12288.1, EDP12289.1, EDP12290.1, EDP10885.1, EDP10580.1
Biosynthesis of amino acids, and GNAT domain: EDP12292.1, EDP11924.1, EDP11931.1, EDP11448.1, metK, EDP11539.1, EDP11540.1, EDP11552.1, EDP11553.1, aroB, aroC, aroF, aroA, EDP11558.1, EDP11596.1, EDP11789.1, luxS, EDP11094.1, EDP11148.1, trmB, dapA-2, aroK, aroF-2, mtnN, EDP10843.1, ilvA, EDP10867.1, EDP10931.1, EDP10439.1, EDP10536.1, cysE, EDP10601.1, pepD, asnA, EDP10685.1, EDP10718.1, EDP10752.1, lysA, dapA-3, dapB, EDP10145.1, EDP10146.1, EDP10147.1, EDP10148.1, cysS, EDP10319.1, EDP10336.1, asd, EDP10350.1, EDP10351.1, thrC, thrB, EDP10354.1, EDP10368.1
Mixed, incl. Aspartate family amino acid metabolic process, and Cysteine and methionine metabolism: EDP11924.1, EDP11931.1, EDP11448.1, metK, EDP11539.1, EDP11596.1, EDP11789.1, luxS, EDP11094.1, EDP11148.1, trmB, dapA-2, mtnN, EDP10843.1, ilvA, EDP10867.1, EDP10931.1, EDP10439.1, EDP10536.1, cysE, EDP10601.1, pepD, asnA, EDP10685.1, EDP10752.1, lysA, dapA-3, dapB, EDP10145.1, EDP10146.1, EDP10147.1, EDP10148.1, cysS, EDP10319.1, EDP10336.1, asd, EDP10350.1, EDP10351.1, thrC, thrB, EDP10354.1, EDP10368.1
Aspartate family amino acid metabolic process, and Cysteine biosynthetic process: EDP11924.1, EDP11596.1, EDP11789.1, luxS, dapA-2, mtnN, EDP10843.1, ilvA, EDP10867.1, EDP10931.1, EDP10439.1, EDP10536.1, cysE, pepD, asnA, EDP10685.1, EDP10752.1, lysA, dapA-3, dapB, cysS, EDP10336.1, asd, EDP10350.1, EDP10351.1, thrC, thrB, EDP10354.1
Aspartate family amino acid metabolic process, and Vitamin B6 metabolism: EDP11924.1, dapA-2, EDP10843.1, ilvA, EDP10439.1, asnA, EDP10685.1, EDP10752.1, lysA, dapA-3, dapB, EDP10336.1, asd, EDP10350.1, EDP10351.1, thrC, thrB, EDP10354.1
Lysine metabolic process, and Threonine biosynthesis: EDP11924.1, dapA-2, lysA, dapA-3, dapB, asd, EDP10350.1, EDP10351.1, thrC, thrB, EDP10354.1
Threonine biosynthetic process: asd, EDP10350.1, EDP10351.1, thrC, thrB
Mixed, incl. Sulfur amino acid biosynthetic process, and Glutathione metabolism: EDP11596.1, EDP11789.1, luxS, mtnN, EDP10867.1, EDP10931.1, EDP10536.1, cysE, pepD, cysS
Cysteine biosynthetic process, and Glutathione metabolism: EDP10867.1, EDP10536.1, cysE, pepD, cysS
